Organism: Neptunomonas marina. Proteins placed by automatic annotation (unreviewed entries).

Sub-pathway: 3-deoxy-D-manno-octulosonate from D-ribulose 5-phosphate
Step 2 of 3: 3-deoxy-8-phosphooctulonate synthase (EC 2.5.1.55). Genes: kdsA (EOE65_16215, A0A437Q4N2)
  D-arabinose 5-phosphate + phosphoenolpyruvate + H2O = 3-deoxy-alpha-D-manno-2-octulosonate-8-phosphate + phosphate [RHEA:14053]

Pathway: 3-deoxy-D-manno-octulosonate biosynthesis (carbohydrate biosynthesis) in Neptunomonas marina.
